EMBL GEMs Halomonas huangheensis BJGMM B45: Transport, Outer Membrane
Organism: Halomonas huangheensis BJGMM B45
29 reactions and 16 genes.
The model file names no subsystems; reactions are grouped by the subsystem or pathway that their identifiers have in BiGG, VMH, KEGG or MetaCyc, so a group may be only a fragment of its pathway.

1. 3,4DHBZt2 (3_4DHBZt2)
   3,4-Dihydroxybenzoate [extracellular space] <-> 3,4-Dihydroxybenzoate [periplasm]

2. 3-methylbutanoic acid transport via diffusion (extracellular to periplasm) (3MBtex)
   3-Methylbutanoic acid [extracellular space] <-> 3-Methylbutanoic acid [periplasm]
   Genes: WP_021817416.1

3. 4-hydroxybenzaldehyde transport via diffusion (extracellular to periplasm) (4HBALDtex)
   4-Hydroxybenzaldehyde [extracellular space] <-> 4-Hydroxybenzaldehyde [periplasm]
   Genes: WP_021817416.1

4. 4-Hydroxybenzoate transport (extracellular) (4HBZtex)
   4-Hydroxybenzoate [extracellular space] <-> 4-Hydroxybenzoate [periplasm]
   Genes: WP_021817416.1

5. Arsenate transporter (extracellular to periplasm) (ASO4tex)
   Arsenate [extracellular space] <-> Arsenate [periplasm]
   Genes: WP_021817416.1

6. Butanol transport via diffusion (extracellular to periplasm) (BTOHtex)
   Butanol [extracellular space] <-> Butanol [periplasm]
   Genes: WP_021817416.1

7. Benzaldehyde transport via diffusion (Extra-organism to periplasm) (BZALtex)
   Benzaldehyde [periplasm] <-> Benzaldehyde [extracellular space]
   Genes: WP_021817416.1

8. CHOLS LPAREN ex RPAREN (CHOLS_ex)
   Choline sulfate [extracellular space] <-> Choline sulfate [periplasm]
   Genes: WP_021820837.1

9. Cromate transport via diffusion (extracellular to periplasm) (CRO4tex)
   Chromate [extracellular space] <-> Chromate [periplasm]
   Genes: WP_021817416.1

10. Fatty acid (dodecanoate) transport via facilitated irreversible diffusion (extracellular to periplasm) (DDCAtexi)
   Dodecanoate (n-C12:0) [extracellular space] -> Dodecanoate (n-C12:0) [periplasm]
   Genes: WP_031207313.1

11. Fe-enterobactin transport via ton system (extracellular) (FEENTERtonex)
   Fe-enterobactin [extracellular space] + H+ [periplasm] -> H+ [cytosol] + Fe-enterobactin [periplasm]
   Genes: WP_021817485.1 and WP_021818567.1 and WP_021820817.1 and WP_035587788.1

12. Ferroxamine transport via ton system (extracellular) (FEOXAMtonex)
   Ferroxamine [extracellular space] + H+ [periplasm] -> H+ [cytosol] + Ferroxamine [periplasm]
   Genes: (WP_021817485.1 and WP_021820817.1 and WP_021821057.1 and WP_035587788.1) or (WP_021817485.1 and WP_021820817.1 and WP_031207546.1 and WP_035587788.1)

13. Guanine transport via diffusion (extracellular to periplasm) (GUAtex)
   Guanine [extracellular space] <-> Guanine [periplasm]
   Genes: WP_021817416.1

14. Hexadecanoate transport via facilitated irreversible diffusion (extracellular to periplasm) (HDCAtexi)
   Hexadecanoate (n-C16:0) [extracellular space] -> Hexadecanoate (n-C16:0) [periplasm]
   Genes: WP_031207313.1

15. Hexadecenoate transport via facilitated irreversible diffusion (extracellular to periplasm) (HDCEAtexi)
   Hexadecenoate (n-C16:1) [extracellular space] -> Hexadecenoate (n-C16:1) [periplasm]
   Genes: WP_031207313.1

16. 4-hydroxyphenylacetate transport via diffusion (extracellular to periplasm) (HPAtex)
   4-Hydroxyphenylacetate [extracellular space] <-> 4-Hydroxyphenylacetate [periplasm]
   Genes: WP_021820219.1

17. Isobutyrate transport via diffusion (extracellular to periplasm) (IBTtex)
   Isobutyrate [extracellular space] <-> Isobutyrate [periplasm]
   Genes: WP_021817416.1

18. KDO(2)-lipid IV A transport via vector (periplasm to extracellular) (K2L4Atex)
   KDO(2)-lipid IV(A) [periplasm] -> KDO(2)-lipid IV(A) [extracellular space]

19. Octadecanoate transport via facilitated irreversible diffusion (extracellular to periplasm) (OCDCAtexi)
   Octadecanoate (n-C18:0) [extracellular space] -> Octadecanoate (n-C18:0) [periplasm]
   Genes: WP_031207313.1

20. Octadecenoate (n-C18:1) transport via facilitated irreversible diffusion (extracellular to periplasm) (OCDCEAtexi)
   Octadecenoate (n-C18:1) [extracellular space] -> Octadecenoate (n-C18:1) [periplasm]
   Genes: WP_031207313.1

21. Oxalate:Formate antiporter (extracellular to periplasm) (OXFOtex)
   Oxalate [extracellular space] <-> Oxalate [periplasm]
   Genes: WP_021817416.1

22. Salmochelin S4 Fe III transport via ton system extracellular (SALCHS4FEtonex)
   H+ [periplasm] + Salmochelin-S4-Fe-III [extracellular space] -> H+ [cytosol] + Salmochelin-S4-Fe-III [periplasm]
   Genes: (WP_021817485.1 and WP_021818539.1 and WP_021820817.1 and WP_035587788.1) or (WP_021817485.1 and WP_021818567.1 and WP_021820817.1 and WP_035587788.1)

23. Toluene  outer membrane porin transport (TOLtex)
   Toluene [extracellular space] <-> Toluene [periplasm]
   Genes: WP_021817416.1

24. Tetradecanoate transport via facilitated irreversible diffusion (extracellular to periplasm) (TTDCAtexi)
   Tetradecanoate (n-C14:0) [extracellular space] -> Tetradecanoate (n-C14:0) [periplasm]
   Genes: WP_031207313.1

25. Tetradecenoate transport via facilitated irreversible diffusion (extracellular to periplasm) (TTDCEAtexi)
   Tetradecenoate (n-C14:1) [extracellular space] -> Tetradecenoate (n-C14:1) [periplasm]
   Genes: WP_031207313.1

26. Novobiocin transport via diffusion (extracellular to periplasm) (NOVBCNtex)
   Novobiocin [extracellular space] <-> Novobiocin [periplasm]
   Genes: none (spontaneous)

27. Novobiocin transport via TolC system (NOVBCNtpp)
   H+ [periplasm] + Novobiocin [periplasm] -> H+ [cytosol] + Novobiocin [extracellular space]
   Genes: (WP_021818877.1 and WP_021820577.1 and WP_031207712.1) or (WP_021818877.1 and WP_031207712.1 and WP_056933008.1) or (WP_021818877.1 and WP_056933008.1 and WP_081694596.1)

28. Rifampin transport via diffusion (extracellular to periplasm) (RFAMPtex)
   Rifampin [extracellular space] <-> Rifampin [periplasm]
   Genes: none (spontaneous)

29. Rifampin transport via TolC system (RFAMPtpp)
   H+ [periplasm] + Rifampin [periplasm] -> H+ [cytosol] + Rifampin [extracellular space]
   Genes: (WP_021818877.1 and WP_021820577.1 and WP_031207712.1) or (WP_021818877.1 and WP_031207712.1 and WP_056933008.1) or (WP_021818877.1 and WP_056933008.1 and WP_081694596.1)